# Protein homeostasis > ubiquitin-proteasome system > N-degron pathways > Arg/N-degron pathway > N-terminal modification > cysteine oxidase (PCO)

Organism: Durio zibethinus
Source: MapMan bin assignment (PLAZA 5.0)

Genes assigned to this bin (11):
Duzib116G0784, Duzib192G0479, Duzib187G0639, Duzib128G1417, Duzib068G0976, Duzib147G0689, Duzib187G0832, Duzib264G0269, Duzib093G1478, Duzib205G1963, Duzib147G1317

Identifier: 19.2.1.2.1.1
Parent bin: Protein homeostasis > ubiquitin-proteasome system > N-degron pathways > Arg/N-degron pathway > N-terminal modification
